# Peroxisome - Erysipelothrix amsterdamensis
KEGG pathway eams04146
Organism: Erysipelothrix amsterdamensis (Prokaryotes > Bacteria > other Bacillota > Erysipelothrix)
The steps and any description are KEGG's general ones. This genome's genes are matched to them by orthology.
Only part of this genome's gene assignments is listed here.
Class: Cellular Processes > Transport and catabolism

Genes:
  galK_2 (ERYAMS_01667): mevalonate kinase [K00869; EC 2.7.1.36]
  sodA (ERYAMS_01165): superoxide dismutase [K04564; EC 1.15.1.1]
